Carbohydrate-active enzymes of one genome, by CAZy family (locus or protein name [GenBank protein]).
Glycoside Hydrolases (GH) in 23 proteins; GlycosylTransferases (GT) in 36 proteins; Carbohydrate Esterases (CE) in 2 proteins; Carbohydrate-Binding Modules (CBM) in 6 proteins

GH2
  B824_5690 [AJE07364.1]
GH3
  B824_8050 [AJE07600.1]
GH13
  B824_19380 [AJE08733.1]
GH19
  B824_15490 [AJE08344.1]
GH23
  B824_4190 [AJE07214.1]
  B824_12300 [AJE08025.1]
  B824_24950 [AJE09290.1]
GH24
  B824_20680 [AJE08863.1]
GH29
  B824_24130 [AJE09208.1]
GH31
  B824_1870 [AJE06982.1]
GH32
  B824_22570 [AJE09052.1]
GH33
  B824_14130 [AJE08208.1]
GH43
  B824_1340 [AJE06929.1]
GH58
  B824_11440 [AJE07939.1]
  B824_20550 [AJE08850.1]
GH77
  B824_6900 [AJE07485.1]
  B824_19410 [AJE08736.1]
GH102
  B824_11310 [AJE07926.1]
GH103
  B824_12370 [AJE08032.1]
GH108
  B824_9680 [AJE07763.1]
GHnc
  B824_3730 (MltG) [AJE07168.1]
GT2
  B824_3650 [AJE07160.1]
  B824_18140 [AJE08609.1]
  B824_18150 [AJE08610.1]
  B824_11240 [AJE07919.1]
GT5
  B824_10710 [AJE07866.2]
GT8
  B824_23450 [AJE09140.1]
GT9
  B824_11250 [AJE07920.2]
  B824_4780 [AJE07273.1]
  B824_8730 [AJE07668.1]
  B824_4790 [AJE07274.1]
  B824_18910 [AJE08686.1]
GT19
  B824_2270 [AJE07022.1]
GT25
  B824_18170 [AJE08612.1]
  B824_8300 [AJE07625.1]
GT26
  B824_3630 [AJE07158.1]
GT28
  B824_5810 [AJE07376.1]
GT30
  B824_17800 [AJE08575.2]
GT32
  B824_23990 [AJE09194.1]
GT35
  B824_10720 [AJE07867.2]
  B824_19400 [AJE08735.1]
GT38
  B824_1480 [AJE06943.1]
GT41
  UDP-Glc: protein N-β-glucosyltransferase (B824_3400) [AJE07135.1]
GT51
  B824_18620 [AJE08657.2]
  B824_5670 [AJE07362.1]
  B824_11510 [AJE07946.2]
GT52
  B824_18180 [AJE08613.1]
GT56
  B824_3610 [AJE07156.1]
GT107+GT107
  B824_1510 [AJE06946.1]
GT119
  B824_1950 [AJE06990.1]
  B824_5820 (FtsW) [AJE07377.2]
GT120
  B824_3620 [AJE07157.1]
GT121
  B824_22410 (fragment) [AJE09036.1]
  B824_22400 (fragment) [AJE09035.2]
GT129
  B824_18160 [AJE08611.2]
GTnc
  B824_8720 [AJE07667.1]
  B824_22450 (fragment) [AJE09040.2]
CE9
  B824_21820 [AJE08977.1]
CE11
  B824_5750 [AJE07370.1]
CBM48+GH13
  B824_10680 [AJE07863.2]
  B824_10690 [AJE07864.1]
CBM50
  B824_4220 [AJE07217.1]
  B824_5030 [AJE07298.1]
  B824_17760 [AJE08571.1]
  B824_5010 [AJE07296.1]

The entry described above is Mannheimia haemolytica USDA-ARS-USMARC-184.